Sulfur metabolism in Pseudoalteromonas arctica MelAa3
Subsystem of AGORA2 Pseudoalteromonas arctica MelAa3, a genome-scale metabolic model of Pseudoalteromonas arctica MelAa3, version 2.01. It holds 5 reactions and 8 genes.
Reactions are grouped by the subsystem they have in other AGORA2 strains.

reaction | equation | compartment | EC | gene rule | PMID
SADT2: Sulfate adenyltransferase | ATP + GTP + Water + sulfate → 5-adenylyl sulfate(2-) + GDP + hydrogenphosphate + Diphosphate | cytoplasm | 2.7.7.4 | CXF75_RS11405 and CXF75_RS11410 | -
SULR: sulfite reductase (NADPH2) | 3 Water + Hydrogen sulfide + 3 Nicotinamide adenine dinucleotide phosphate ⇌ 5 proton + 3 Nicotinamide adenine dinucleotide phosphate - reduced + Sulfite | cytoplasm | 1.8.2.2 | CXF75_RS10945 and CXF75_RS10950 | -
THSFST: Thiosulfate Sulfurtransferase | hydrogen cyanide + thiosulfate(2-) ⇌ proton + Sulfite + thiocyanate | cytoplasm | 2.8.1.1 | CXF75_RS09715 | -
PAAMOR: AMP,sulfite:thioredoxin-disulfide oxidoreductase(adenosine-5-phosphosulfate-forming) | Water + Phosphoadenosine phosphosulfate + Reduced thioredoxin → AMP + 2 proton + hydrogenphosphate + Sulfite + Oxidized thioredoxin | cytoplasm | 1.8.4.10 | unknown gene and CXF75_RS10955 | -
TRDRr: Thioredoxin reductase (EC 1.8.1.9) | proton + Nicotinamide adenine dinucleotide phosphate - reduced + Oxidized thioredoxin ⇌ Nicotinamide adenine dinucleotide phosphate + Reduced thioredoxin | cytoplasm | 1.8.1.9 | CXF75_RS01900 or CXF75_RS09540 | -

Genes: CXF75_RS10955, CXF75_RS11405, CXF75_RS11410, CXF75_RS10945, CXF75_RS10950, CXF75_RS09715, CXF75_RS01900, CXF75_RS09540